Protein glycosylation in Nicotiana benthamiana

Class: Protein modification. Proteins placed by automatic annotation (unreviewed entries).

Member: alpha-1,3-mannosyl-glycoprotein 2-beta-N-acetylglucosaminyltransferase (EC 2.4.1.101). Genes: gnTI (Q8GUA5)
  N(4)-(alpha-D-Man-(1->3)-[alpha-D-Man-(1->3)-[alpha-D-Man-(1->6)]-alpha-D-Man-(1->6)]-beta-D-Man-(1->4)-beta-D-GlcNAc-(1->4)-beta-D-GlcNAc)-L-asparaginyl-[protein] (N-glucan mannose isomer 5A1,2) + UDP-N-acetyl-alpha-D-glucosamine = N(4)-{beta-D-GlcNAc-(1->2)-alpha-D-Man-(1->3)-[alpha-D-Man-(1->3)-[alpha-D-Man-(1->6)]-alpha-D-Man-(1->6)]-beta-D-Man-(1->4)-beta-D-GlcNAc-(1->4)-beta-D-GlcNAc}-L-asparaginyl-[protein] + UDP + H(+) [RHEA:11456]
Other members. Genes: A9XMH2
